Pathway: Nicotinate and nicotinamide metabolism - Xanthomonas translucens pv. undulosa
KEGG pathway xtn00760
Organism: Xanthomonas translucens pv. undulosa (Prokaryotes > Bacteria > other Gammaproteobacteria > Xanthomonas)
Derived from the reference map by orthology, which does not show that the pathway is active here.
Class: Metabolism > Metabolism of cofactors and vitamins

NAD biosynthesis, aspartate => quinolinate => NAD (module M00115, partly present)
Step 1: L-Aspartate => Iminoaspartate. Reaction R00481 or R07410 or R07407. No gene is listed for this step.
Step 2: Iminoaspartate => Quinolinate. Reaction R04292. No gene is listed for this step.
Step 3: Quinolinate => Nicotinate D-ribonucleotide. Nicotinate D-ribonucleotide + Diphosphate + CO2 <=> Quinolinate + 5-Phospho-alpha-D-ribose 1-diphosphate (R03348, EC 2.4.2.19). Catalysed by nicotinate-nucleotide pyrophosphorylase (carboxylating): FD63_11680.
Step 4: Nicotinate D-ribonucleotide <=> Deamino-NAD+. ATP + Nicotinate D-ribonucleotide <=> Diphosphate + Deamino-NAD+ (R03005, EC 2.7.7.1, 2.7.7.18). Catalysed by nicotinate-nucleotide adenylyltransferase: FD63_06355; bifunctional NMN adenylyltransferase/nudix hydrolase: FD63_03200.
Step 5: Deamino-NAD+ => NAD+. ATP + Deamino-NAD+ + L-Glutamine + H2O <=> AMP + Diphosphate + NAD+ + L-Glutamate (R00257, EC 6.3.5.1). Catalysed by NAD+ synthase (glutamine-hydrolysing): FD63_14505.

Further reactions
Succinate semialdehyde => Succinate. Succinate semialdehyde + NAD+ + H2O <=> Succinate + NADH + H+ (R00713, EC 1.2.1.16). Catalysed by succinate-semialdehyde dehydrogenase / glutarate-semialdehyde dehydrogenase: FD63_11770.
Succinate semialdehyde => Succinate. Succinate semialdehyde + NADP+ + H2O <=> Succinate + NADPH + H+ (R00714, EC 1.2.1.16, 1.2.1.79). Catalysed by succinate-semialdehyde dehydrogenase / glutarate-semialdehyde dehydrogenase: FD63_11770.
Nicotinate D-ribonucleotide <=> Nicotinate. Nicotinate D-ribonucleotide + Diphosphate + ADP + Orthophosphate <=> Nicotinate + 5-Phospho-alpha-D-ribose 1-diphosphate + ATP + H2O + H+ (R01724, EC 6.3.4.21). Catalysed by nicotinate phosphoribosyltransferase: FD63_16245.
Nicotinate D-ribonucleotide => Nicotinate D-ribonucleoside. Nicotinate D-ribonucleotide + H2O <=> Nicotinate D-ribonucleoside + Orthophosphate (R03346, EC 3.1.3.5). Catalysed by 5'-nucleotidase: FD63_11565, FD63_13720; 5'/3'-nucleotidase: FD63_10975.
Deamino-NAD+ => Nicotinate D-ribonucleotide. Deamino-NAD+ + H2O <=> AMP + Nicotinate D-ribonucleotide (R03004, EC 3.6.1.22, 3.6.1.9). Catalysed by NAD+ diphosphatase: FD63_17810; nucleoside triphosphate diphosphatase: FD63_13620.
NAD+ => Nicotinamide D-ribonucleotide. NAD+ + H2O <=> AMP + Nicotinamide D-ribonucleotide (R00103, EC 3.6.1.22, 3.6.1.9). Catalysed by NAD+ diphosphatase: FD63_17810; nucleoside triphosphate diphosphatase: FD63_13620.
Nicotinamide D-ribonucleotide <=> NAD+. ATP + Nicotinamide D-ribonucleotide <=> Diphosphate + NAD+ (R00137, EC 2.7.7.1, 2.7.7.18). Catalysed by nicotinate-nucleotide adenylyltransferase: FD63_06355; bifunctional NMN adenylyltransferase/nudix hydrolase: FD63_03200.
NAD+ => NADP+. ATP + NAD+ <=> ADP + NADP+ (R00104, EC 2.7.1.23). Catalysed by NAD+ kinase: ppnK (FD63_11570).
NAD+ <=> NADP+. NADPH + NAD+ + H+ <=> NADP+ + NADH + H+ (R13176, EC 7.1.1.1). Catalysed by proton-translocating NAD(P)+ transhydrogenase subunit alpha: FD63_14170, FD63_14190; proton-translocating NAD(P)+ transhydrogenase subunit beta: FD63_14165.
Nicotinamide D-ribonucleotide <=> Nicotinamide. Nicotinamide D-ribonucleotide + Diphosphate <=> Nicotinamide + 5-Phospho-alpha-D-ribose 1-diphosphate (R01271, EC 2.4.2.12). Catalysed by nicotinamide phosphoribosyltransferase: FD63_03205.
Nicotinamide D-ribonucleotide => Nicotinate D-ribonucleotide. Nicotinamide D-ribonucleotide + H2O <=> Nicotinate D-ribonucleotide + Ammonia (R02322, EC 3.5.1.42). Catalysed by nicotinamide-nucleotide amidase: FD63_10915.
Nicotinamide D-ribonucleotide => Nicotinamide-beta-riboside. Nicotinamide D-ribonucleotide + H2O <=> Nicotinamide-beta-riboside + Orthophosphate (R02323, EC 3.1.3.5). Catalysed by 5'-nucleotidase: FD63_11565, FD63_13720; 5'/3'-nucleotidase: FD63_10975.

Compounds on the reference map, across all species
NAD+; NADP+; Pyruvate; Succinate; L-Aspartate; Glycerone phosphate; Fumarate; Nicotinamide; Propanoate; Succinate semialdehyde; Nicotinate; 4-Aminobutanoate; Nicotinamide D-ribonucleotide; Nicotine; Deamino-NAD+; 2,3-Dimethylmaleate; 6-Hydroxynicotinate; (S)-6-Hydroxynicotine; 2,5-Dihydroxypyridine; Nicotinate D-ribonucleotide; 6-Hydroxypseudooxynicotine; Maleic acid; Maleamate; Methylitaconate; 1-Methylnicotinamide; 2-Methyleneglutarate; (R)-6-Hydroxynicotine; 2,6-Dihydroxypyridine; Nicotinamide-beta-riboside; 2,3,6-Trihydroxypyridine; (2R,3S)-2,3-Dimethylmalate; Quinolinate; 6-Oxo-1,4,5,6-tetrahydronicotinate; Nicotinurate; Iminoaspartate; Nicotinate D-ribonucleoside; N1-Methyl-2-pyridone-5-carboxamide; N1-Methyl-4-pyridone-5-carboxamide; 1-Methylpyrrolinium; 2,6-Dihydroxynicotinate; 2,6-Dihydroxypseudooxynicotine; 4-Methylaminobutyrate; 2,6-Dihydroxy-N-methylmyosmine; Blue pigment; 2-Formylglutarate; (R)-Nicotine; (S)-2-(Hydroxymethyl)glutarate; N-Formylmaleamic acid; 4-Oxo-1-(3-pyridyl)-1-butanone; 3-Succinoylpyridine; 6-Hydroxy-3-succinoylpyridine; Pseudooxynicotine; 3,3'-Bipyridine-2,2',5,5',6,6'-hexol; 5-(N-Methyl-4,5-dihydro-1H-pyrrol-2-yl)pyridin-2-ol; N-Methylmyosmine

Related pathways
Citrate cycle (TCA cycle); Alanine, aspartate and glutamate metabolism; Tryptophan metabolism; Pyruvate metabolism; C5-Branched dibasic acid metabolism
